Selenocysteinyl-tRNA(Sec) biosynthesis in Caldisphaera lagunensis DSM 15908

Class: Aminoacyl-tRNA biosynthesis. Proteins placed by automatic annotation (unreviewed entries).

Sub-pathway: L-seryl-tRNA(Sec) from L-serine and tRNA(Sec)
Step 1 of 1: serine--tRNA ligase (EC 6.1.1.11). Genes: serS (Calag_1335, L0AC89)
  tRNA(Ser) + L-serine + ATP = L-seryl-tRNA(Ser) + AMP + diphosphate + H(+) [RHEA:12292]
  tRNA(Sec) + L-serine + ATP = L-seryl-tRNA(Sec) + AMP + diphosphate + H(+) [RHEA:42580]
